One subsystem of EMBL GEMs Pedobacter suwonensis DSM 18130, a genome-scale metabolic model of Pedobacter suwonensis DSM 18130: 18 reactions and 20 genes.
The model file names no subsystems; reactions are grouped by the subsystem or pathway that their identifiers have in BiGG, VMH, KEGG or MetaCyc, so a group may be only a fragment of its pathway.

reaction | equation | compartment | EC | gene rule | PMID
3-deoxy-D-arabino-heptulosonate 7-phosphate synthetase | D-Erythrose 4-phosphate + H2O + Phosphoenolpyruvate → 2-Dehydro-3-deoxy-D-arabino-heptonate 7-phosphate + Phosphate | cytosol | 2.5.1.54 | WP_090987953.1 | -
3-dehydroquinate synthase | 2-Dehydro-3-deoxy-D-arabino-heptonate 7-phosphate → 3-Dehydroquinate + Phosphate | cytosol | 4.2.3.4 | aroB [WP_090987945_1] or WP_090987994.1 | -
3-dehydroquinate dehydratase, irreversible | 3-Dehydroquinate → 3-Dehydroshikimate + H2O | cytosol | 4.2.1.10 | WP_090979934.1 | -
Shikimate dehydrogenase | 3-Dehydroshikimate + H+ + NADPH ⇌ NADP+ + Shikimate | cytosol | 1.1.1.282 | WP_090980995.1 | -
Shikimate kinase | ATP + Shikimate → ADP + H+ + Shikimate 5-phosphate | cytosol | 2.7.1.71 | WP_090986597.1 | -
3-phosphoshikimate 1-carboxyvinyltransferase | Phosphoenolpyruvate + Shikimate 5-phosphate ⇌ 5-O-(1-Carboxyvinyl)-3-phosphoshikimate + Phosphate | cytosol | 2.5.1.19 | WP_090987955.1 | -
Chorismate synthase | 5-O-(1-Carboxyvinyl)-3-phosphoshikimate → Chorismate + Phosphate | cytosol | 4.2.3.5 | WP_090987957.1 | -
Anthranilate synthase | Chorismate + L-Glutamine → Anthranilate + L-Glutamate + H+ + Pyruvate | cytosol | 4.1.3.27 | WP_090984654.1 or WP_090987709.1 or WP_090988154.1 or (WP_090984652.1 and WP_090984654.1) | -
Anthranilate phosphoribosyltransferase | Anthranilate + 5-Phospho-alpha-D-ribose 1-diphosphate → Diphosphate + N-(5-Phospho-D-ribosyl)anthranilate | cytosol | 2.4.2.18 | WP_090984654.1 or WP_090987709.1 | -
Phosphoribosylanthranilate isomerase (irreversible) | N-(5-Phospho-D-ribosyl)anthranilate → 1-(2-Carboxyphenylamino)-1-deoxy-D-ribulose 5-phosphate | cytosol | 5.3.1.24 | WP_090987711.1 | -
Indole-3-glycerol-phosphate synthase | 1-(2-Carboxyphenylamino)-1-deoxy-D-ribulose 5-phosphate + H+ → C'-(3-Indolyl)-glycerol 3-phosphate + CO2 + H2O | cytosol | 4.1.1.48 | WP_090984650.1 | -
Tryptophan synthase (indoleglycerol phosphate) | C'-(3-Indolyl)-glycerol 3-phosphate + L-Serine → Glyceraldehyde 3-phosphate + H2O + L-Tryptophan | cytosol | 4.2.1.20 | WP_090987681.1 or (WP_090987681.1 and WP_090987713.1) | -
Tryptophan synthase (indoleglycerol phosphate) | C'-(3-Indolyl)-glycerol 3-phosphate → Glyceraldehyde 3-phosphate + Indole | cytosol | 4.2.1.20 | WP_090987681.1 | -
Tryptophan synthase (indole) | Indole + L-Serine → H2O + L-Tryptophan | cytosol | 4.2.1.20 | WP_090987713.1 | -
Phenylalanine transaminase | 2-Oxoglutarate + L-Phenylalanine ⇌ L-Glutamate + Phenylpyruvate | cytosol | 2.6.1.9 | WP_090979429.1 or WP_090984897.1 or WP_090987443.1 | -
Tyrosine transaminase | 2-Oxoglutarate + L-Tyrosine ⇌ 3-(4-Hydroxyphenyl)pyruvate + L-Glutamate | cytosol | 2.6.1.1, 2.6.1.5, 2.6.1.57 | WP_090979429.1 or WP_090987443.1 | -
Chorismate mutase | Chorismate → Prephenate | cytosol | 5.4.99.5 | DV942_RS21420 [WP_090987951_1] or WP_090987953.1 | -
Prephenate dehydratase | H+ + Prephenate → CO2 + H2O + Phenylpyruvate | cytosol | 4.2.1.91 | DV942_RS21420 [WP_090987951_1] | -

Subsystem: Tyrosine, Tryptophan, and Phenylalanine Metabolism